# Protein biosynthesis > ribosome biogenesis > small ribosomal subunit (SSU) > SSU processome > pre-40S ribosomal subunit nuclear assembly > UtpB module > plant-specific assembly factor *(PCP2)

Organism: Solanum tuberosum
Source: MapMan bin assignment (Mercator4 v7, UniTato)

Genes assigned to this bin (1):
- Soltu.DM.06G026120

Identifier: 17.1.3.2.2.3.8
Parent bin: Protein biosynthesis > ribosome biogenesis > small ribosomal subunit (SSU) > SSU processome > pre-40S ribosomal subunit nuclear assembly > UtpB module
